Organism: Limosilactobacillus gastricus DSM 16045. Proteins placed by automatic annotation (unreviewed entries).

Member: aldose 1-epimerase (EC 5.1.3.3); maltose epimerase (EC 5.1.3.21). Genes: FC60_GL001094 (A0A0R1VCV0)
  alpha-D-glucose = beta-D-glucose [RHEA:10264]
  alpha-maltose = beta-maltose [RHEA:21228]

Pathway: hexose metabolism (carbohydrate metabolism) in Limosilactobacillus gastricus DSM 16045.
